MapMan bin: DNA damage response > mismatch repair (MMR) > MLH1-PMS1 heterodimer > component PMS1
Species: Vaccinium macrocarpon
Database: MapMan bin assignment (PLAZA 5.0)
Identifier: 14.7.2.2
Parent bin: DNA damage response > mismatch repair (MMR) > MLH1-PMS1 heterodimer

Genes assigned to this bin (1):
- vmacro02462
